Organism: Vallicoccus soli. Proteins placed by automatic annotation (unreviewed entries).

Member: trehalose-phosphatase (EC 3.1.3.12). Genes: otsB (D5H78_01895, A0A3A3Z2Y4)
  alpha,alpha-trehalose 6-phosphate + H2O = alpha,alpha-trehalose + phosphate [RHEA:23420]
Other members. Genes: treZ (D5H78_17590, A0A3A3ZCR2)

Pathway: trehalose biosynthesis (glycan biosynthesis) in Vallicoccus soli.
